Phosphatidylinositol phosphate biosynthesis in Rhodococcus spongiicola

Class: Phospholipid metabolism. Proteins placed by automatic annotation (unreviewed entries).

Member. Genes: EF834_10115 (A0A438AXP5)
  1,2-di-(9Z-octadecenoyl)-sn-glycero-3-cytidine-5'-diphosphate + 1D-myo-inositol 3-phosphate = 1,2-di-(9Z-octadecenoyl)-sn-glycero-3-phospho-(1D-myo-inositol-3-phosphate) + CMP + H(+) [RHEA:61216]
  a CDP-1,2-diacyl-sn-glycerol + 1D-myo-inositol 3-phosphate = a 1,2-diacyl-sn-glycero-3-phospho-(1D-myo-inositol-3-phosphate) + CMP + H(+) [RHEA:60504]
